GDP-L-fucose biosynthesis via de novo pathway in Paraburkholderia ribeironis

Class: Nucleotide-sugar biosynthesis. Proteins placed by automatic annotation (unreviewed entries).

Sub-pathway: GDP-L-fucose from GDP-alpha-D-mannose
Step 2 of 2: GDP-L-fucose synthase (EC 1.1.1.271). Genes: fcl (BN2475_380137, A0A1N7S781)
  GDP-beta-L-fucose + NADP(+) = GDP-4-dehydro-alpha-D-rhamnose + NADPH + H(+) [RHEA:18885]
